Pathway: Glycosaminoglycan degradation - Anguilla rostrata (American eel)
KEGG pathway arot00531
Organism: Anguilla rostrata (American eel) (Eukaryotes > Animals > Fishes > other Teleostei)
Genes are placed on KEGG's reference pathway by orthology. The organism may not use every step.
Class: Metabolism > Glycan biosynthesis and metabolism

Heparan sulfate degradation (module M00078, complete in this genome):
Step 1: Heparan sulfate <=> (GlcA)2 (GlcN)1 (GlcNAc)1 (LIdoA)1 (S)4. Heparan sulfate + H2O <=> Heparan sulfate + G13034 (R07811, EC 3.2.1.166, 3.2.1.-). Catalysed by heparanase: hpse (135239841); heparanase 2: hpse2 (135244716).
Step 2: (GlcA)2 (GlcN)1 (GlcNAc)1 (LIdoA)1 (S)4 => (GlcA)2 (GlcN)1 (GlcNAc)1 (LIdoA)1 (S)3. G13034 + H2O <=> G13035 + Sulfate (R07812, EC 3.1.6.13). Catalysed by iduronate 2-sulfatase: ids (135251692).
Step 3: (GlcA)2 (GlcN)1 (GlcNAc)1 (LIdoA)1 (S)3 => (GlcA)2 (GlcN)1 (GlcNAc)1 (S)3. G13035 + H2O <=> G13036 + L-Iduronic acid (R07813, EC 3.2.1.76). Catalysed by L-iduronidase: idua (135233623).
Step 4: (GlcA)2 (GlcN)1 (GlcNAc)1 (S)3 => (GlcA)2 (GlcN)1 (GlcNAc)1 (S)2. G13036 + H2O <=> G13037 + Sulfate (R07814, EC 3.10.1.1). Catalysed by N-sulfoglucosamine sulfohydrolase: sgsh (135249079).
Step 5: (GlcA)2 (GlcN)1 (GlcNAc)1 (S)2 => (GlcA)2 (GlcNAc)2 (S)2. Acetyl-CoA + G13037 <=> CoA + G13038 (R07815, EC 2.3.1.78). Catalysed by heparan-alpha-glucosaminide N-acetyltransferase: si:dkey-192p21.6 (135245255), hgsnat (135254438).
Step 6: (GlcA)2 (GlcNAc)2 (S)2 => (GlcA)2 (GlcNAc)1 (S)2. G13038 + H2O <=> G13039 + N-Acetyl-D-glucosamine (R07816, EC 3.2.1.50). Catalysed by alpha-N-acetylglucosaminidase: naglu (135247759).
Step 7: (GlcA)2 (GlcNAc)1 (S)2 => (GlcA)2 (GlcNAc)1 (S)1. Reaction R07817. No gene is listed for this step.
Step 8: (GlcA)2 (GlcNAc)1 (S)1 => (GlcA)1 (GlcNAc)1 (S)1. G13040 + H2O <=> G09660 + D-Glucuronate (R07818, EC 3.2.1.31). Catalysed by beta-glucuronidase: gusb (135263820).
Step 9: (GlcA)1 (GlcNAc)1 (S)1 => (GlcA)1 (GlcNAc)1. Reaction R07819. No gene is listed for this step.

Dermatan sulfate degradation (module M00076, complete in this genome):
Step 1: Dermatan sulfate => (GalNAc)2 (GlcA)1 (LIdoA)1 (S)3. Reaction R07820. No gene is listed for this step.
Step 2: (GalNAc)2 (GlcA)1 (LIdoA)1 (S)3 => (GalNAc)2 (GlcA)1 (LIdoA)1 (S)2. G13041 + H2O <=> G13042 + Sulfate (R07821, EC 3.1.6.13). Catalysed by iduronate 2-sulfatase: ids.
Step 3: (GalNAc)2 (GlcA)1 (LIdoA)1 (S)2 => (GalNAc)2 (GlcA)1 (S)2. G13042 + H2O <=> G12336 + L-Iduronic acid (R07822, EC 3.2.1.76). Catalysed by L-iduronidase: idua.
Step 4: (GalNAc)2 (GlcA)1 (S)2 => (GalNAc)2 (GlcA)1 (S)1. G12336 + H2O <=> G13043 + Sulfate (R07823, EC 3.1.6.12). Catalysed by arylsulfatase B: arsb (135239249).
Step 5: (GalNAc)2 (GlcA)1 (S)1 => DWA-2. G13043 + H2O <=> DWA-2 + N-Acetylgalactosamine (R07824, EC 3.2.1.35). Catalysed by hyaluronoglucosaminidase: hyal2a (135234064), hyal1 (135234071), hyal3 (135234080), si:dkey-72l14.3 (135234149), hyal2b (135238209), hyal6 (135258991), spam1 (135258992), hyal4 (135258993), 135258994, 135258995.

Further reactions:
- (Gal)2 (GlcNAc)2 (S)3 => (Gal)2 (GlcNAc)2 (S)2. G01945 + H2O <=> G01977 + Sulfate (R07806, EC 3.1.6.4). Catalysed by N-acetylgalactosamine-6-sulfatase: galns (135255728).
- (Gal)2 (GlcNAc)2 (S)2 => (Gal)1 (GlcNAc)2 (S)2. G01977 + H2O <=> G13073 + D-Galactose (R07807, EC 3.2.1.23). Catalysed by beta-galactosidase: glb1 (135259985).
- (GalNAc)2 (GlcA)1 (S)2 => DWA-2. G12336 + H2O <=> DWA-2 + N-Acetylgalactosamine 4-sulfate (R07825, EC 3.2.1.35). Catalysed by hyaluronoglucosaminidase: hyal2a, hyal1, hyal3, si:dkey-72l14.3, hyal2b, hyal6, spam1, hyal4, 135258994, 135258995.
- Hyaluronic acid => (GlcA)2 (GlcNAc)2. Hyaluronic acid + H2O <=> Hyaluronic acid + G00526 (R10905, EC 3.2.1.35). Catalysed by hyaluronoglucosaminidase: hyal2a, hyal1, hyal3, si:dkey-72l14.3, hyal2b, hyal6, spam1, hyal4, 135258994, 135258995.
- (GlcA)2 (GlcNAc)2 => (GlcA)1 (GlcNAc)2. G00526 + H2O <=> G00711 + D-Glucuronate (R10830, EC 3.2.1.31). Catalysed by beta-glucuronidase: gusb.

Modules complete in this genome:
- Dermatan sulfate degradation (M00076)
- Chondroitin sulfate degradation (M00077)
- Heparan sulfate degradation (M00078)
- Keratan sulfate degradation (M00079)
